Regulon: Bradi1g10047 targets (part 2 of 3)
Species: Brachypodium distachyon
Database: PlantRegMap
Method: promoter scan with the factor's binding motif, no further support

Genes with the motif in their promoter, continued:
Bradi4g39790, Bradi1g27481, Bradi1g31183, Bradi5g06660, Bradi1g34040, Bradi3g26160, Bradi3g04360, Bradi3g33992, Bradi2g52270, Bradi3g01510, Bradi2g50450, Bradi2g38760, Bradi2g35384, Bradi3g35430, Bradi2g54391, Bradi3g06130, Bradi1g29077, Bradi1g69010, Bradi4g10343, Bradi2g61683, Bradi2g20210, Bradi2g25250, Bradi1g17410, Bradi1g76707, Bradi3g02640,
Bradi1g61700, Bradi1g67975, Bradi1g32515, Bradi1g15990, Bradi2g23175, Bradi1g16730, Bradi2g34580, Bradi3g41590, Bradi2g23890, Bradi4g03415, Bradi4g28730, Bradi1g06010, Bradi1g52285, Bradi3g53380, Bradi4g30081, Bradi3g17630, Bradi1g51520, Bradi2g57150, Bradi4g06810, Bradi1g08280, Bradi1g44390, Bradi1g72920, Bradi3g10044, Bradi4g21950, Bradi5g22077,
Bradi4g08825, Bradi5g10662, Bradi1g55980, Bradi5g27071, Bradi3g28094, Bradi1g23756, Bradi2g54224, Bradi1g69125, Bradi2g41210, Bradi1g76810, Bradi5g03220, Bradi2g15780, Bradi5g21260, Bradi3g12920, Bradi4g09815, Bradi1g59250, Bradi2g17290, Bradi2g13750, Bradi2g18410, Bradi1g33846, Bradi2g42143, Bradi4g14101, Bradi3g09470, Bradi1g74940, Bradi2g08850,
Bradi1g31816, Bradi2g42180, Bradi4g34140, Bradi4g33820, Bradi5g23020, Bradi5g15325, Bradi4g29214, Bradi1g50995, Bradi5g07360, Bradi1g72480, Bradi3g29230, Bradi1g02780, Bradi3g50130, Bradi4g25155, Bradi5g23330, Bradi2g59990, Bradi3g19210, Bradi1g01876, Bradi2g02984, Bradi1g53823, Bradi4g36093, Bradi2g31735, Bradi1g07780, Bradi1g14770, Bradi3g18175,
Bradi2g16930, Bradi2g17410, Bradi4g08460, Bradi2g05030, Bradi2g05226, Bradi3g09525, Bradi1g38928, Bradi5g16257, Bradi4g25980, Bradi1g72960, Bradi1g45505, Bradi1g58480, Bradi3g21337, Bradi3g50190, Bradi1g58780, Bradi1g12715, Bradi3g53370, Bradi1g03056, Bradi4g25143, Bradi4g09940, Bradi2g19950, Bradi2g61235, Bradi1g10017, Bradi3g55060, Bradi1g00630,
Bradi1g44710, Bradi1g29920, Bradi1g14050, Bradi5g10925, Bradi2g05910, Bradi1g45551, Bradi1g01374, Bradi1g48140, Bradi2g56547, Bradi1g05090, Bradi4g37700, Bradi1g41814, Bradi1g48632, Bradi4g43150, Bradi5g24490, Bradi1g13765, Bradi4g12015, Bradi3g21280, Bradi1g37530, Bradi1g43531, Bradi3g58620, Bradi2g07560, Bradi4g45315, Bradi2g08663, Bradi1g69935,
Bradi1g55811, Bradi2g34832, Bradi3g08680, Bradi5g14470, Bradi1g66627, Bradi5g06647, Bradi3g44596, Bradi1g41790, Bradi5g24950, Bradi4g29707, Bradi5g09617, Bradi1g13530, Bradi2g24750, Bradi5g03646, Bradi5g15830, Bradi1g04830, Bradi2g25620, Bradi3g50900, Bradi1g61190, Bradi4g38260, Bradi1g16880, Bradi5g04330, Bradi1g68300, Bradi2g33995, Bradi2g07530,
Bradi2g36145, Bradi4g24750, Bradi1g01686, Bradi5g01630, Bradi1g45737, Bradi2g26145, Bradi2g16388, Bradi1g68590, Bradi3g43137, Bradi4g16183, Bradi2g09095, Bradi1g47880, Bradi1g12320, Bradi1g60630, Bradi2g14090, Bradi1g57294, Bradi1g76610, Bradi3g52930, Bradi2g42795, Bradi5g09190, Bradi1g21720, Bradi4g18369, Bradi1g60040, Bradi5g10970, Bradi1g58450,
Bradi1g29368, Bradi2g10130, Bradi1g35130, Bradi3g10605, Bradi4g41277, Bradi2g31796, Bradi1g66913, Bradi2g06720, Bradi1g21164, Bradi4g07450, Bradi4g28733, Bradi2g23696, Bradi4g38222, Bradi3g40600, Bradi1g53132, Bradi2g60317, Bradi1g72875, Bradi2g01770, Bradi1g69463, Bradi1g49220, Bradi3g40420, Bradi1g43560, Bradi2g61631, Bradi3g55720, Bradi1g53420,
Bradi1g45097, Bradi4g05479, Bradi3g37745, Bradi4g16267, Bradi3g36437, Bradi1g05162, Bradi3g45535, Bradi4g25440, Bradi2g15237, Bradi4g07650, Bradi3g37650, Bradi3g01750, Bradi1g38390, Bradi2g36110, Bradi5g27200, Bradi1g01040, Bradi2g43470, Bradi3g22190, Bradi1g39180, Bradi1g49720, Bradi2g07721, Bradi4g22015, Bradi3g60762, Bradi4g38880, Bradi5g20751,
Bradi1g67980, Bradi4g40890, Bradi3g22550, Bradi2g19700, Bradi3g04020, Bradi1g32720, Bradi1g62037, Bradi1g34500, Bradi4g20665, Bradi4g24270, Bradi3g47671, Bradi2g40510, Bradi2g15340, Bradi3g38385, Bradi3g40030, Bradi3g41090, Bradi3g60837, Bradi4g41777, Bradi1g29187, Bradi2g12343, Bradi5g22780, Bradi5g21161, Bradi4g35830, Bradi1g34060, Bradi1g16210,
Bradi4g26720, Bradi4g15760, Bradi3g40720, Bradi1g47767, Bradi5g16253, Bradi2g01100, Bradi4g39695, Bradi3g04261, Bradi2g50330, Bradi4g31610, Bradi2g46093, Bradi4g31220, Bradi4g03430, Bradi3g06256, Bradi1g27230, Bradi3g57950, Bradi2g11980, Bradi5g13070, Bradi2g57630, Bradi4g23197, Bradi1g59400, Bradi4g10013, Bradi4g37260, Bradi2g34829, Bradi4g41650,
Bradi5g18540, Bradi2g45390, Bradi1g13827, Bradi1g28291, Bradi3g52110, Bradi1g00287, Bradi1g18165, Bradi1g03185, Bradi2g06390, Bradi3g55040, Bradi1g74257, Bradi1g78630, Bradi2g61436, Bradi3g50810, Bradi1g49810, Bradi1g65693, Bradi2g31500, Bradi4g43580, Bradi1g58802, Bradi4g02836, Bradi3g08946, Bradi4g44214, Bradi2g18677, Bradi4g02030, Bradi2g15577,
Bradi5g26190, Bradi4g25620, Bradi1g58864, Bradi2g06376, Bradi3g22980, Bradi3g17390, Bradi2g56416, Bradi4g07430, Bradi1g24820, Bradi1g16200, Bradi3g39177, Bradi1g53730, Bradi5g25987, Bradi3g13090, Bradi3g06817, Bradi2g49000, Bradi4g03990, Bradi1g76413, Bradi2g45086, Bradi3g09412, Bradi5g01370, Bradi1g25142, Bradi4g08597, Bradi1g14720, Bradi1g59467,
Bradi4g13575, Bradi1g13890, Bradi5g21895, Bradi1g31605, Bradi3g60850, Bradi1g10689, Bradi5g28020, Bradi1g55513, Bradi1g02270, Bradi5g16757, Bradi3g30017, Bradi1g69430, Bradi1g42520, Bradi4g32927, Bradi2g57107, Bradi4g27334, Bradi1g50115, Bradi3g38003, Bradi3g34612, Bradi3g07443, Bradi3g28570, Bradi5g18837, Bradi3g27489, Bradi1g11610, Bradi2g17310,
Bradi2g14365, Bradi2g29350, Bradi1g42250, Bradi1g76314, Bradi3g19730, Bradi4g24830, Bradi3g17759, Bradi2g25455, Bradi4g45190, Bradi2g43357, Bradi1g16670, Bradi2g46660, Bradi5g07930, Bradi2g51540, Bradi1g56280, Bradi3g03370, Bradi1g57505, Bradi3g26147, Bradi2g34020, Bradi5g23307, Bradi3g56490, Bradi2g14240, Bradi1g56266, Bradi4g41690, Bradi3g27912,
Bradi5g22400, Bradi5g20580, Bradi3g07910, Bradi1g46804, Bradi3g30240, Bradi2g22581, Bradi4g22216, Bradi1g44881, Bradi2g46080, Bradi2g45987, Bradi3g21620, Bradi1g43603, Bradi1g60860, Bradi1g31440, Bradi4g44167, Bradi1g24940, Bradi3g13397, Bradi5g07630, Bradi1g57942, Bradi4g27290, Bradi1g60060, Bradi3g35972, Bradi1g57040, Bradi3g51810, Bradi3g31440,
Bradi3g52980, Bradi4g33930, Bradi2g05037, Bradi1g19230, Bradi1g34530, Bradi3g11400, Bradi3g14190, Bradi2g17926, Bradi4g26820, Bradi3g03330, Bradi5g02885, Bradi5g10290, Bradi5g26450, Bradi3g09060, Bradi3g18523, Bradi4g40620, Bradi1g57295, Bradi1g05890, Bradi4g07190, Bradi4g28940, Bradi4g30881, Bradi2g01520, Bradi2g28781, Bradi4g24140, Bradi5g01410,
Bradi2g07330, Bradi3g24892, Bradi3g55609, Bradi1g04930, Bradi3g20867, Bradi2g18448, Bradi5g24917, Bradi1g49730, Bradi3g34030, Bradi1g75910, Bradi1g54847, Bradi3g56507, Bradi4g21540, Bradi4g28133, Bradi4g43310, Bradi2g55345, Bradi3g57531, Bradi1g51210, Bradi3g43110, Bradi1g39290, Bradi3g52490, Bradi4g38220, Bradi4g38242, Bradi1g50237, Bradi1g45820,
Bradi3g05530, Bradi2g36859, Bradi4g08720, Bradi1g69260, Bradi2g36170, Bradi1g64080, Bradi3g30680, Bradi2g46410, Bradi4g42692, Bradi3g45113, Bradi3g09930, Bradi3g46114, Bradi1g56890, Bradi4g41870, Bradi2g02980, Bradi1g64020, Bradi3g43170, Bradi1g59420, Bradi1g58420, Bradi3g28430, Bradi2g16140, Bradi1g23940, Bradi2g11130, Bradi1g43490, Bradi3g43700,
Bradi1g38755, Bradi3g16610, Bradi3g02810, Bradi1g16590, Bradi3g18264, Bradi1g74227, Bradi4g39470, Bradi4g30210, Bradi2g39230, Bradi1g46340, Bradi1g04280, Bradi1g11986, Bradi2g03830, Bradi1g72237, Bradi4g14736, Bradi1g04140, Bradi2g31710, Bradi1g78040, Bradi4g16140, Bradi1g58255, Bradi4g21747, Bradi2g23178, Bradi3g03627, Bradi3g26850, Bradi5g10670,
Bradi3g52300, Bradi4g30745, Bradi3g38277, Bradi1g68945, Bradi1g57775, Bradi3g40860, Bradi4g27820, Bradi1g65910, Bradi4g36330, Bradi1g46580, Bradi5g08550, Bradi3g24210, Bradi2g11780, Bradi2g31087, Bradi5g25885, Bradi4g14610, Bradi3g43980, Bradi2g36647, Bradi3g03650, Bradi5g03669, Bradi4g42245, Bradi1g78120, Bradi3g59870, Bradi5g01230, Bradi2g47590,
Bradi2g35720, Bradi1g18531, Bradi3g56045, Bradi4g08250, Bradi3g16775, Bradi3g50700, Bradi2g33030, Bradi1g36690, Bradi4g25730, Bradi3g01703, Bradi1g03440, Bradi4g30197, Bradi3g05550, Bradi5g10787, Bradi3g44167, Bradi2g56267, Bradi3g30660, Bradi1g34380, Bradi1g66980, Bradi2g22919, Bradi1g47525, Bradi3g05110, Bradi5g20290, Bradi4g21130, Bradi3g37480,
Bradi1g64060, Bradi2g49030, Bradi3g28270, Bradi2g32570, Bradi4g15190, Bradi1g48630, Bradi3g45910, Bradi2g17680, Bradi2g40740, Bradi3g39276, Bradi4g36327, Bradi4g41765, Bradi3g08544, Bradi4g18491, Bradi2g22097, Bradi3g40870, Bradi4g12610, Bradi4g11580, Bradi5g18810, Bradi2g00320, Bradi4g18187, Bradi3g48430, Bradi1g30767, Bradi4g33420, Bradi1g09800,
Bradi1g37450, Bradi2g31570, Bradi1g49670, Bradi2g14530, Bradi1g45240, Bradi3g46922, Bradi3g60400, Bradi1g74150, Bradi4g15700, Bradi1g61937, Bradi2g22410, Bradi3g52180, Bradi4g14170, Bradi2g58013, Bradi4g05970, Bradi3g17346, Bradi3g45130, Bradi1g07310, Bradi3g19927, Bradi4g31805, Bradi5g20510, Bradi3g09290, Bradi2g14290, Bradi2g11720, Bradi2g04620,
Bradi2g56804, Bradi3g45890, Bradi4g31670, Bradi1g18070, Bradi2g13153, Bradi3g27215, Bradi1g59570, Bradi4g01035, Bradi1g42310, Bradi2g08020, Bradi3g21287, Bradi1g76044, Bradi1g08010, Bradi3g42420, Bradi2g02503, Bradi3g45930, Bradi3g02932, Bradi4g04460, Bradi2g60515, Bradi4g27454, Bradi2g38737, Bradi5g26958, Bradi4g12160, Bradi2g21942, Bradi3g58937,
Bradi3g05510, Bradi1g51650, Bradi2g17090, Bradi1g43480, Bradi1g64010, Bradi2g55740, Bradi3g14560, Bradi3g52920, Bradi2g03297, Bradi3g48360, Bradi5g01050, Bradi5g25010, Bradi2g43917, Bradi5g21920, Bradi5g12040, Bradi1g41640, Bradi3g40280, Bradi4g31310, Bradi1g32060, Bradi2g49168, Bradi3g16680, Bradi3g05867, Bradi5g10650, Bradi3g45434, Bradi1g46367,
Bradi3g33770, Bradi2g10686, Bradi4g20220, Bradi3g57360, Bradi3g54817, Bradi4g23461, Bradi1g10680, Bradi4g14495, Bradi2g09910, Bradi4g28690, Bradi3g36940, Bradi2g16770, Bradi1g58767, Bradi1g12590, Bradi2g58415, Bradi3g40085, Bradi1g35805, Bradi5g24650, Bradi2g56780, Bradi3g26410, Bradi2g55807, Bradi5g19775, Bradi4g13525, Bradi1g28447, Bradi5g22904,
Bradi2g01412, Bradi2g21210, Bradi1g75785, Bradi4g05903, Bradi2g17860, Bradi3g21806, Bradi2g09510, Bradi5g01976, Bradi5g07357, Bradi3g29112, Bradi2g12520, Bradi1g26840, Bradi3g35550, Bradi1g27478, Bradi3g13757, Bradi3g45663, Bradi3g33160, Bradi1g58896, Bradi4g06900, Bradi2g01702, Bradi1g15571, Bradi3g56421, Bradi5g23645, Bradi2g10190, Bradi1g20140,
Bradi2g59320, Bradi4g07451, Bradi1g64155, Bradi1g49680, Bradi3g22307, Bradi1g48813, Bradi2g37230, Bradi1g50090, Bradi5g19840, Bradi1g27980, Bradi1g60470, Bradi2g11510, Bradi2g04847, Bradi1g12853, Bradi1g51630, Bradi3g43520, Bradi1g44589, Bradi3g25637, Bradi2g33360, Bradi4g31360, Bradi2g15983, Bradi1g29740, Bradi3g34160, Bradi1g01530, Bradi1g62666,
Bradi5g26017, Bradi1g43760, Bradi1g76890, Bradi5g03730, Bradi4g25342, Bradi2g40473, Bradi4g41900, Bradi4g02220, Bradi5g20171, Bradi3g51040, Bradi3g19182, Bradi1g59610, Bradi4g10932, Bradi1g37250, Bradi1g45297, Bradi4g41790, Bradi1g48842, Bradi3g47027, Bradi5g03836, Bradi2g56717, Bradi2g07490, Bradi4g42510, Bradi1g39010, Bradi4g29846, Bradi3g07897,
Bradi3g09915, Bradi2g46040, Bradi1g70160, Bradi3g10412, Bradi3g05640, Bradi4g01760, Bradi3g56930, Bradi1g18540, Bradi1g29947, Bradi4g34180, Bradi5g01043, Bradi2g18370, Bradi3g28405, Bradi1g48785, Bradi1g42277, Bradi3g29310, Bradi1g28600, Bradi3g53855, Bradi3g33440, Bradi1g13185, Bradi1g23656, Bradi1g70170, Bradi1g69980, Bradi2g25327, Bradi2g00655,
Bradi3g56280, Bradi2g31180, Bradi2g41441, Bradi5g22017, Bradi5g06127, Bradi2g56767, Bradi1g44030, Bradi5g01920, Bradi2g31803, Bradi1g17545, Bradi4g17300, Bradi2g04460, Bradi1g70990, Bradi4g20095, Bradi4g12861, Bradi1g71770, Bradi4g24100, Bradi5g23976, Bradi1g52170, Bradi2g15057, Bradi1g45270, Bradi3g03407, Bradi2g49057, Bradi4g05250, Bradi4g07536,
Bradi3g17308, Bradi2g01698, Bradi3g13280, Bradi4g21836, Bradi1g63630, Bradi1g38244, Bradi2g38210, Bradi3g48710, Bradi5g13940, Bradi1g72092, Bradi3g34890, Bradi4g11530, Bradi3g13740, Bradi3g05300, Bradi1g60070, Bradi2g38453, Bradi3g42965, Bradi1g67170, Bradi2g22090, Bradi3g53047, Bradi2g36534, Bradi1g32912, Bradi1g50470, Bradi3g08190, Bradi5g09714,
Bradi1g34257, Bradi1g66375, Bradi3g35290, Bradi5g22205, Bradi5g14390, Bradi3g54760, Bradi2g57423, Bradi3g59070, Bradi5g04622, Bradi1g26662, Bradi2g04670, Bradi3g53140, Bradi4g24661, Bradi2g43640, Bradi3g57480, Bradi1g63550, Bradi1g22730, Bradi5g09140, Bradi2g15595, Bradi5g23220, Bradi3g03620, Bradi1g52110, Bradi1g34970, Bradi1g59060, Bradi2g01882,
Bradi2g13265, Bradi2g37580, Bradi1g02030, Bradi4g18840, Bradi3g41370, Bradi2g03370, Bradi3g55540, Bradi5g12490, Bradi1g28167, Bradi4g35190, Bradi3g21206, Bradi2g31800, Bradi3g00848, Bradi1g14110, Bradi1g05430, Bradi2g45425, Bradi3g37730, Bradi5g27230, Bradi2g43395, Bradi3g38100, Bradi3g27822, Bradi3g16210, Bradi1g61757, Bradi3g40410, Bradi3g16522,
Bradi5g14736, Bradi4g35423, Bradi4g35180, Bradi1g31130, Bradi3g37120, Bradi2g27773, Bradi3g02806, Bradi4g02520, Bradi2g10302, Bradi3g54935, Bradi3g08035, Bradi1g57377, Bradi4g18970, Bradi3g36450, Bradi4g17210, Bradi2g35187, Bradi2g12880, Bradi2g11652, Bradi2g33930, Bradi4g17908, Bradi2g57694, Bradi3g03710, Bradi2g42613, Bradi4g44085, Bradi2g60720,
Bradi3g50780, Bradi1g66850, Bradi3g11800, Bradi1g21120, Bradi4g14247, Bradi3g12980, Bradi2g12380, Bradi1g39220, Bradi2g39900, Bradi1g36907, Bradi3g08557, Bradi3g32282, Bradi2g11225, Bradi2g26633, Bradi3g49120, Bradi3g10413, Bradi3g48753, Bradi2g05400, Bradi5g24960, Bradi1g24303, Bradi3g01960, Bradi1g24195, Bradi4g23730, Bradi1g69150, Bradi2g62380,
Bradi4g40640, Bradi3g10180, Bradi1g02805, Bradi2g52450, Bradi5g20076, Bradi1g10660, Bradi5g13222, Bradi2g28450, Bradi4g08400, Bradi5g26110, Bradi1g21310, Bradi1g33360, Bradi4g40840, Bradi5g07594, Bradi2g31985, Bradi1g23297, Bradi5g10980, Bradi5g09730, Bradi5g20607, Bradi3g59992, Bradi2g14665, Bradi5g17560, Bradi3g42884, Bradi1g55640, Bradi1g15370,
Bradi4g24840, Bradi4g40550, Bradi1g78498, Bradi3g57500, Bradi5g03600, Bradi3g27770, Bradi3g38325, Bradi4g13225, Bradi3g40750, Bradi5g20220, Bradi1g43402, Bradi3g22035, Bradi1g75327, Bradi1g12740, Bradi2g07668, Bradi4g08220, Bradi5g02218, Bradi3g54640, Bradi4g04916, Bradi3g03870, Bradi1g35420, Bradi1g22900, Bradi4g40030, Bradi4g00772, Bradi1g35317,
Bradi3g21541, Bradi5g14520, Bradi1g31580, Bradi2g26120, Bradi3g15650, Bradi1g77087, Bradi3g50450, Bradi4g34921, Bradi1g69250, Bradi1g13760, Bradi3g12970, Bradi3g38980, Bradi3g29333, Bradi3g48590, Bradi1g21850, Bradi5g07220, Bradi1g66390, Bradi4g17376, Bradi2g39911, Bradi1g03040, Bradi5g20090, Bradi2g62257, Bradi3g57957, Bradi4g31190, Bradi1g05320,
Bradi3g42330, Bradi1g26857, Bradi4g17223, Bradi1g68170, Bradi1g44120, Bradi2g45526, Bradi1g29600, Bradi4g33425, Bradi1g46150, Bradi2g37800, Bradi3g32000, Bradi1g41775, Bradi4g23417, Bradi3g03140, Bradi3g34278, Bradi3g15301, Bradi4g36587, Bradi3g19640, Bradi3g40850, Bradi1g17280, Bradi4g40340, Bradi2g32587, Bradi1g64115, Bradi3g07242, Bradi3g57763,
Bradi5g11725, Bradi3g55490, Bradi1g12180, Bradi2g15988, Bradi1g40710, Bradi1g02535, Bradi2g35930, Bradi2g20590, Bradi1g34290, Bradi5g01250, Bradi3g54380, Bradi1g49120, Bradi3g16650, Bradi5g13100, Bradi2g47480, Bradi2g56690, Bradi2g57170, Bradi4g28260, Bradi3g01143, Bradi3g45920, Bradi4g30075, Bradi3g21463, Bradi2g00730, Bradi2g59186, Bradi1g02590,
Bradi3g50680, Bradi4g05327, Bradi3g58900, Bradi3g58130, Bradi1g54990, Bradi2g02700, Bradi1g03270, Bradi1g50560, Bradi1g01320, Bradi1g38783, Bradi4g41470, Bradi3g12030, Bradi3g55805, Bradi1g63840, Bradi1g00530, Bradi3g45310, Bradi1g06945, Bradi3g34653, Bradi1g78063, Bradi5g21130, Bradi3g03270, Bradi3g55590, Bradi1g52420, Bradi4g25747, Bradi1g05037,
Bradi4g44730, Bradi4g03107, Bradi1g64200, Bradi2g11500, Bradi2g00845, Bradi1g11790, Bradi3g04993, Bradi2g37350, Bradi1g43447, Bradi1g18050, Bradi3g55180, Bradi5g02000, Bradi41430s00100, Bradi1g49000, Bradi4g30276, Bradi2g52640, Bradi3g52016, Bradi1g65967, Bradi4g39435, Bradi3g07130, Bradi2g24290, Bradi4g01310, Bradi2g61110, Bradi3g02665, Bradi3g25919,
Bradi2g17330, Bradi2g44015, Bradi4g21283, Bradi1g32671, Bradi1g23716, Bradi3g56870, Bradi3g08883, Bradi1g24471, Bradi4g39617, Bradi5g15560, Bradi5g01317, Bradi4g33575, Bradi4g28162, Bradi2g22585, Bradi3g43570, Bradi5g26730, Bradi2g48521, Bradi5g04817, Bradi2g48725, Bradi4g11116, Bradi3g55500, Bradi2g02817, Bradi4g14020, Bradi1g71315, Bradi4g44222,
Bradi3g14000, Bradi3g33740, Bradi3g57122, Bradi1g08940, Bradi3g37325, Bradi3g05010, Bradi1g19490, Bradi1g06884, Bradi4g15781, Bradi4g38660, Bradi3g35900, Bradi3g02660, Bradi2g10465, Bradi1g39101, Bradi3g02580, Bradi1g67851, Bradi2g42040, Bradi5g09891, Bradi3g47627, Bradi5g08680, Bradi1g26350, Bradi3g48875, Bradi3g54491, Bradi5g08945, Bradi2g36410,
Bradi4g31092, Bradi1g13930, Bradi1g55354, Bradi3g32551, Bradi2g31740, Bradi2g30540, Bradi2g43084, Bradi4g27770, Bradi2g58250, Bradi2g57360, Bradi5g10500, Bradi4g39120, Bradi1g46224, Bradi1g77440, Bradi3g39840, Bradi4g24576, Bradi3g40377, Bradi5g00330, Bradi1g68180, Bradi1g11520, Bradi2g52686, Bradi4g20543, Bradi5g00940, Bradi2g47725, Bradi4g05095,
Bradi4g10454, Bradi1g72330, Bradi1g01790, Bradi4g19450, Bradi4g26900, Bradi3g46820, Bradi3g40950, Bradi5g07840, Bradi3g60490, Bradi2g01248, Bradi1g33613, Bradi1g04292, Bradi3g11004, Bradi3g43577, Bradi3g60190, Bradi1g18426, Bradi4g39210, Bradi4g16020, Bradi1g40732, Bradi2g39300, Bradi1g23060, Bradi1g76370, Bradi3g11353, Bradi5g01327, Bradi3g59620,
Bradi3g11203, Bradi1g06867, Bradi3g17651, Bradi1g51710, Bradi1g71910, Bradi4g26627, Bradi1g08240, Bradi5g20640, Bradi1g34990, Bradi1g24796, Bradi1g02637, Bradi1g60392, Bradi4g16830, Bradi3g24793, Bradi1g62755, Bradi3g17560, Bradi1g30080, Bradi3g54040, Bradi4g44790, Bradi3g10490, Bradi2g26277, Bradi1g46788, Bradi1g68435, Bradi4g20965, Bradi4g43290,
Bradi4g06263, Bradi5g12655, Bradi3g27440, Bradi2g23193, Bradi2g41890, Bradi2g42597, Bradi3g53233, Bradi1g61730, Bradi3g38330, Bradi1g26670, Bradi5g10411, Bradi2g40480, Bradi3g22960, Bradi1g35930, Bradi4g01390, Bradi2g42017, Bradi1g45718, Bradi4g28500, Bradi3g01419, Bradi1g45160, Bradi4g15375, Bradi4g41770, Bradi5g15475, Bradi1g09537, Bradi4g17131,
Bradi3g27071, Bradi3g09000, Bradi3g03391, Bradi2g10770, Bradi2g58730, Bradi1g66227, Bradi4g13352, Bradi2g57910, Bradi2g27085, Bradi3g44140, Bradi4g33750, Bradi3g54865, Bradi1g67687, Bradi2g55360, Bradi2g32885, Bradi3g59270, Bradi3g32130, Bradi2g03454, Bradi1g38748, Bradi3g56100, Bradi4g07665, Bradi2g62210, Bradi3g23590, Bradi2g52342, Bradi3g41770,
Bradi3g35280, Bradi5g16870, Bradi5g05228, Bradi1g01520, Bradi4g11608, Bradi3g44341, Bradi3g28540, Bradi3g38169, Bradi2g40533, Bradi1g32710, Bradi3g08317, Bradi4g45220, Bradi3g55930, Bradi2g14656, Bradi5g23710, Bradi4g01320, Bradi5g07280, Bradi1g43975, Bradi2g13072, Bradi3g05590, Bradi1g56446, Bradi1g41745, Bradi1g59130, Bradi1g63890, Bradi3g54870,
Bradi3g42207, Bradi2g52890, Bradi4g18660, Bradi1g71937, Bradi1g69820, Bradi2g35840, Bradi4g08680, Bradi5g19000, Bradi1g21390, Bradi3g07300, Bradi1g67110, Bradi1g70390, Bradi3g59980, Bradi3g38930, Bradi2g07070, Bradi2g23870, Bradi2g11743, Bradi3g31597, Bradi4g15370, Bradi4g10804, Bradi2g60640, Bradi1g66890, Bradi3g19545, Bradi3g52480, Bradi4g20680,
Bradi4g26741, Bradi2g09585, Bradi3g19836, Bradi2g25527, Bradi1g69490, Bradi3g33950, Bradi1g31170, Bradi1g71635, Bradi5g25944, Bradi2g27945, Bradi3g27210, Bradi1g36340, Bradi5g13680, Bradi3g21272, Bradi2g19895, Bradi3g34050, Bradi2g07284, Bradi1g30930, Bradi4g38960, Bradi5g23660, Bradi3g59330, Bradi1g01890, Bradi1g56780, Bradi1g12820, Bradi2g58878,
Bradi4g34880, Bradi5g26360, Bradi4g18220, Bradi3g10530, Bradi5g01420, Bradi1g11450, Bradi3g08410, Bradi1g01070, Bradi1g66910, Bradi1g30590, Bradi3g30712, Bradi4g37926, Bradi4g11330, Bradi2g25078, Bradi2g61940, Bradi2g15187, Bradi3g50172, Bradi2g33020, Bradi5g27550, Bradi1g05390, Bradi2g56422, Bradi3g41680, Bradi4g04611, Bradi3g10874, Bradi4g24610,
Bradi5g02952, Bradi2g24160, Bradi2g33136, Bradi5g21825, Bradi2g44600, Bradi1g34180, Bradi4g30030, Bradi3g59860, Bradi1g32965, Bradi1g06766, Bradi1g53890, Bradi2g62740, Bradi2g35401, Bradi3g57027, Bradi1g71760, Bradi1g16355, Bradi3g46700, Bradi5g08107, Bradi3g54860, Bradi1g08847, Bradi1g29020, Bradi2g54260, Bradi3g04090, Bradi5g15328, Bradi4g45037,
Bradi1g49657, Bradi3g16560, Bradi1g06570, Bradi2g03006, Bradi2g07775, Bradi5g10100, Bradi1g24110, Bradi2g45656, Bradi4g06942, Bradi4g19065, Bradi2g44290, Bradi1g03420, Bradi3g43732, Bradi5g23460, Bradi3g60180, Bradi1g69690, Bradi4g19557, Bradi5g07612, Bradi2g40052, Bradi4g13570, Bradi1g54592, Bradi3g01515, Bradi4g37180, Bradi3g12242, Bradi3g53400,
Bradi4g23450, Bradi4g34360, Bradi4g23511, Bradi1g08460, Bradi2g45460, Bradi4g21851, Bradi1g05880, Bradi1g66455, Bradi4g42037, Bradi3g51380, Bradi3g44677, Bradi4g31701, Bradi2g40830, Bradi4g08450, Bradi2g16900, Bradi3g02590, Bradi1g48830, Bradi2g14990, Bradi1g22094, Bradi2g45410, Bradi4g08830, Bradi3g43352, Bradi5g18360, Bradi4g44000, Bradi5g13980,
Bradi2g04725, Bradi1g22890, Bradi4g12672, Bradi2g61365, Bradi5g03860, Bradi3g39400, Bradi2g41200, Bradi3g29980, Bradi4g22420, Bradi4g08150, Bradi1g06601, Bradi3g40045, Bradi3g21013, Bradi1g68410, Bradi2g00960, Bradi3g53090, Bradi3g60260, Bradi4g17308, Bradi1g63780, Bradi4g16286, Bradi1g46590, Bradi4g45170, Bradi2g40130, Bradi2g05330, Bradi4g41371,
Bradi4g12891, Bradi4g13351, Bradi4g13688, Bradi3g11000, Bradi1g63410, Bradi1g40543, Bradi4g43070, Bradi2g57850, Bradi5g09010, Bradi2g15152, Bradi3g04681, Bradi4g01117, Bradi1g37911, Bradi4g14226, Bradi2g07540, Bradi1g26020, Bradi5g15734, Bradi1g61260, Bradi2g55340, Bradi1g64817, Bradi4g33331, Bradi1g78168, Bradi1g65433, Bradi1g45050, Bradi5g13960,
Bradi1g71090, Bradi1g48325, Bradi3g61091, Bradi2g35570, Bradi4g02410, Bradi3g37171, Bradi2g10681, Bradi2g50963, Bradi3g36640, Bradi5g10645, Bradi1g59910, Bradi3g08115, Bradi5g17470, Bradi2g22770, Bradi3g29644, Bradi3g40521, Bradi3g15327, Bradi2g00772, Bradi2g57340, Bradi2g16337, Bradi3g27700, Bradi1g70653, Bradi2g26845, Bradi2g47440, Bradi3g08667,
Bradi1g03283, Bradi3g02190, Bradi3g44460, Bradi5g15631, Bradi1g21030, Bradi2g35050, Bradi4g38012, Bradi1g01338, Bradi4g25580, Bradi5g25440, Bradi4g06390, Bradi1g36855, Bradi1g03920, Bradi1g60090, Bradi3g37300, Bradi4g33067, Bradi1g05920, Bradi1g05885, Bradi3g49100, Bradi1g33240, Bradi1g27730, Bradi4g23217, Bradi2g04317, Bradi3g11270, Bradi1g64040,
Bradi1g65020, Bradi1g70570, Bradi2g19942, Bradi4g42087, Bradi5g22970, Bradi3g14035, Bradi5g17716, Bradi4g35100, Bradi3g32240, Bradi3g02130, Bradi3g09500, Bradi2g36451, Bradi3g37830, Bradi2g05260, Bradi1g45170, Bradi2g00627, Bradi4g15010, Bradi3g18220, Bradi2g37902, Bradi1g52650, Bradi1g65890, Bradi1g73190, Bradi1g07590, Bradi2g53711, Bradi4g21700,
Bradi1g50220, Bradi4g42517, Bradi4g24170, Bradi4g34900, Bradi4g09850, Bradi1g30910, Bradi2g29227, Bradi1g25010, Bradi3g53227, Bradi3g06687, Bradi3g54807, Bradi4g15150, Bradi3g10482, Bradi4g44760, Bradi1g19781, Bradi5g22810, Bradi4g27050, Bradi1g68430, Bradi3g26221, Bradi5g04057, Bradi2g25210, Bradi3g09702, Bradi1g57846, Bradi3g53265, Bradi2g59090,
Bradi5g02447, Bradi3g32600, Bradi2g55660, Bradi4g30587, Bradi1g57680, Bradi1g59190, Bradi2g18142, Bradi2g51331, Bradi3g58270, Bradi4g31300, Bradi2g54000, Bradi2g43830, Bradi3g22342, Bradi3g46470, Bradi1g26560, Bradi3g60510, Bradi3g16990, Bradi4g26716, Bradi3g04430, Bradi2g14147, Bradi2g43660, Bradi1g26960, Bradi4g10600, Bradi2g00300, Bradi3g02890,
Bradi2g49620, Bradi1g77873, Bradi2g15550, Bradi3g14080, Bradi3g45880, Bradi3g13790, Bradi1g03340, Bradi1g03720, Bradi2g07820, Bradi1g70627, Bradi1g52910, Bradi3g10937, Bradi2g61767, Bradi1g02870, Bradi4g23956, Bradi1g32360, Bradi2g41950, Bradi5g25070, Bradi4g06450, Bradi3g50868, Bradi1g64260, Bradi1g12010, Bradi1g74109, Bradi1g46891, Bradi2g45006,
Bradi1g04503, Bradi4g03060, Bradi1g05837, Bradi5g07824, Bradi3g05130, Bradi2g19240, Bradi3g19347, Bradi3g28181, Bradi4g09240, Bradi4g28474, Bradi3g61220, Bradi1g70523, Bradi2g56274, Bradi4g17422, Bradi2g28430, Bradi2g00467, Bradi1g36670, Bradi4g27270, Bradi4g29240, Bradi1g14677, Bradi2g36316, Bradi3g18460, Bradi1g02760, Bradi4g39174, Bradi3g03562,
Bradi1g43240, Bradi3g53950, Bradi2g02173, Bradi2g09020, Bradi2g25966, Bradi5g21890, Bradi3g46650, Bradi3g08880, Bradi4g10107, Bradi4g36170, Bradi1g12325, Bradi1g26570, Bradi3g10934, Bradi4g29901, Bradi3g02650, Bradi1g33245, Bradi5g26705, Bradi2g42360, Bradi2g01840, Bradi1g43950, Bradi4g31982, Bradi3g03690, Bradi1g23340, Bradi2g34110, Bradi5g12685,
Bradi4g34300, Bradi2g54990, Bradi3g39891, Bradi3g30560, Bradi1g62572, Bradi1g08690, Bradi4g45300, Bradi5g24530, Bradi1g00625, Bradi3g33400, Bradi2g43250, Bradi3g60483, Bradi5g26560, Bradi1g27710, Bradi4g13802, Bradi3g56655, Bradi3g38006, Bradi3g26084, Bradi1g14620, Bradi5g26567, Bradi3g51140, Bradi2g22210, Bradi4g14080, Bradi4g44250, Bradi1g48910,
Bradi4g26640, Bradi3g31704, Bradi5g15692, Bradi4g43280, Bradi1g09670, Bradi2g52240, Bradi2g17886, Bradi2g41370, Bradi2g16537, Bradi2g27360, Bradi5g08620, Bradi1g34846, Bradi3g30193, Bradi1g15330, Bradi2g16666, Bradi3g03188, Bradi4g05027, Bradi3g58393, Bradi3g11370, Bradi4g28680, Bradi4g20859, Bradi3g47466, Bradi1g03640, Bradi2g38295, Bradi5g02798,
Bradi1g33440, Bradi2g06180, Bradi1g19380, Bradi5g19990, Bradi4g09230, Bradi1g30190, Bradi1g34838, Bradi1g32430, Bradi2g42806, Bradi4g39360, Bradi1g77780, Bradi3g02600, Bradi4g10390, Bradi1g48530, Bradi1g12314, Bradi3g60920, Bradi1g70965, Bradi2g38828, Bradi5g23350, Bradi4g02176, Bradi1g47650, Bradi5g21612, Bradi1g23192, Bradi5g26239, Bradi4g15300,
Bradi4g23680, Bradi3g02067, Bradi2g51075, Bradi3g16890, Bradi1g69770, Bradi3g26175, Bradi2g62450, Bradi1g73510, Bradi3g01087, Bradi2g16371, Bradi3g44330, Bradi2g36960, Bradi3g53060, Bradi2g60975, Bradi4g11025, Bradi4g24950, Bradi1g29451, Bradi3g35600, Bradi2g01590, Bradi2g21876, Bradi2g25610, Bradi1g37704, Bradi5g07675, Bradi1g22210, Bradi1g13380,
Bradi2g10980, Bradi3g34713, Bradi5g10666, Bradi4g26660, Bradi5g13860, Bradi2g15995, Bradi1g57228, Bradi2g33375, Bradi1g75150, Bradi4g20570, Bradi3g30655, Bradi1g02630, Bradi4g20810, Bradi1g72530, Bradi1g42753, Bradi4g01717, Bradi2g42897, Bradi2g27260, Bradi3g45710, Bradi1g59040, Bradi1g21136, Bradi2g53297, Bradi1g64440, Bradi1g75507, Bradi2g14190,
Bradi3g22420, Bradi3g06847, Bradi5g22984, Bradi2g53377, Bradi5g13041, Bradi2g08540, Bradi3g43540, Bradi2g26117, Bradi2g37517, Bradi3g21274, Bradi2g15710, Bradi3g14231, Bradi1g32770, Bradi2g42730, Bradi3g55680, Bradi4g37650, Bradi4g25860, Bradi3g27870, Bradi4g27423, Bradi4g27830, Bradi3g06770, Bradi1g14093, Bradi1g13720, Bradi4g28565, Bradi1g58566,
Bradi2g62160, Bradi4g20000, Bradi3g21390, Bradi1g04130, Bradi1g71930, Bradi1g13823, Bradi1g60490, Bradi1g67286, Bradi2g50630, Bradi1g36730, Bradi2g38970, Bradi3g03280, Bradi1g19300, Bradi4g28010, Bradi2g38150, Bradi2g13795, Bradi2g35750, Bradi2g04628, Bradi4g08630, Bradi2g10311, Bradi1g05020, Bradi2g26538, Bradi2g31967, Bradi2g26958, Bradi2g38540,
Bradi1g67775, Bradi2g03270, Bradi3g18070, Bradi2g03080, Bradi3g14928, Bradi1g07870, Bradi2g04390, Bradi1g55835, Bradi1g30640, Bradi4g08870, Bradi4g08441, Bradi2g23134, Bradi2g14110, Bradi3g48970, Bradi5g01270, Bradi5g10277, Bradi5g16140, Bradi1g05510, Bradi1g18210, Bradi5g18350, Bradi4g18811, Bradi3g41393, Bradi2g16467, Bradi4g10338, Bradi2g17400,
Bradi1g60750, Bradi5g09601, Bradi3g19810, Bradi2g28060, Bradi4g31158, Bradi2g10458, Bradi3g29638, Bradi1g65905, Bradi4g24490, Bradi4g01590, Bradi4g17407, Bradi1g56436, Bradi4g03640, Bradi2g61835, Bradi4g22730, Bradi4g16965, Bradi1g28816, Bradi3g29450, Bradi4g05690, Bradi2g03905, Bradi4g04655, Bradi1g37430, Bradi3g56129, Bradi3g44713, Bradi2g42471
